Fatty acid beta-oxidation in Psychrobacter fozii

Class: Lipid metabolism. Proteins placed by automatic annotation (unreviewed entries).

Member: enoyl-CoA hydratase (EC 4.2.1.17); 3-hydroxyacyl-CoA dehydrogenase (EC 1.1.1.35); 3-hydroxybutyryl-CoA epimerase (EC 5.1.2.3); Delta(3)-Delta(2)-enoyl-CoA isomerase (EC 5.3.3.8). Genes: fadB (DFP82_11148, A0A2V4UDE8)
  a (3S)-3-hydroxyacyl-CoA = a (2E)-enoyl-CoA + H2O [RHEA:16105]
  a (3S)-3-hydroxyacyl-CoA + NAD(+) = a 3-oxoacyl-CoA + NADH + H(+) [RHEA:22432]
  a 4-saturated-(3S)-3-hydroxyacyl-CoA = a (3E)-enoyl-CoA + H2O [RHEA:20724]
  (3S)-3-hydroxybutanoyl-CoA = (3R)-3-hydroxybutanoyl-CoA [RHEA:21760]
  a (3E)-enoyl-CoA = a 4-saturated (2E)-enoyl-CoA [RHEA:45228]
  a (3Z)-enoyl-CoA = a 4-saturated (2E)-enoyl-CoA [RHEA:45900]
Member: long-chain-acyl-CoA dehydrogenase (EC 1.3.8.8); medium-chain acyl-CoA dehydrogenase (EC 1.3.8.7). Genes: DFP82_11061 (A0A2V4UZ89)
  a long-chain 2,3-saturated fatty acyl-CoA + oxidized [electron-transfer flavoprotein] + H(+) = a long-chain (2E)-enoyl-CoA + reduced [electron-transfer flavoprotein] [RHEA:17721]
  a medium-chain 2,3-saturated fatty acyl-CoA + oxidized [electron-transfer flavoprotein] + H(+) = a medium-chain (2E)-enoyl-CoA + reduced [electron-transfer flavoprotein] [RHEA:14477]
Member: acetyl-CoA C-acyltransferase (EC 2.3.1.16). Genes: fadA (DFP82_11149, A0A2V4UV88)
  an acyl-CoA + acetyl-CoA = a 3-oxoacyl-CoA + CoA [RHEA:21564]
